Triacylglycerol biosynthesis in Amycolatopsis eburnea

Class: Glycerolipid metabolism. Proteins placed by automatic annotation (unreviewed entries).

Member: diacylglycerol O-acyltransferase (EC 2.3.1.20). Genes: EIY87_06865 (A0A3R9EV71), EIY87_27815 (A0A3R9F6E3), EIY87_42515 (A0A427SWG3), EIY87_27225 (A0A427T387)
  an acyl-CoA + a 1,2-diacyl-sn-glycerol = a triacyl-sn-glycerol + CoA [RHEA:10868]
